Clusters of the STRING functional association network
Organism: Aegilops tauschii
Each line gives the genes, then the name.

A0A452XWW6 (RTR1-type domain-containing protein); A0A452Z2G1 (Uncharacterized protein); A0A453AQ52 (Uncharacterized protein); A0A453B1L5 (Spt4 domain-containing protein); A0A453B3C1 (Uncharacterized protein); A0A453C013 (Uncharacterized protein); A0A453C9G6 (Uncharacterized protein); A0A453JZ38 (DNA-directed RNA polymerase subunit); A0A453K7K8 (Uncharacterized protein); A0A453K855 (TFIIS N-terminal domain-containing protein); A0A453L4S5 (RNA_pol_L_2 domain-containing protein); A0A453MW05 (RPOL4c domain-containing protein); A0A453MZK5 (RPOL4c domain-containing protein); A0A453N1F1 (Uncharacterized protein); A0A453T734 (RPOLD domain-containing protein) -> RNA polymerase II, core complex, and DNA-directed RNA polymerase II subunit Rpb4-like
A0A453AQ52 (Uncharacterized protein); A0A453B1L5 (Spt4 domain-containing protein); A0A453B3C1 (Uncharacterized protein); A0A453C013 (Uncharacterized protein); A0A453C9G6 (Uncharacterized protein); A0A453JZ38 (DNA-directed RNA polymerase subunit); A0A453K7K8 (Uncharacterized protein); A0A453L4S5 (RNA_pol_L_2 domain-containing protein); A0A453MW05 (RPOL4c domain-containing protein); A0A453T734 (RPOLD domain-containing protein) -> RNA polymerase II, core complex
A0A453AQ52 (Uncharacterized protein); A0A453B3C1 (Uncharacterized protein); A0A453K7K8 (Uncharacterized protein); A0A453MW05 (RPOL4c domain-containing protein); A0A453T734 (RPOLD domain-containing protein) -> Mixed, incl. tRNA transcription, and DNA-directed RNA polymerase II subunit Rpb4-like
A0A452XD54 (Uncharacterized protein); A0A452XDQ8 (Uncharacterized protein); A0A452XDS9 (Uncharacterized protein); A0A452XGL4 (RNA_pol_Rpb2_6 domain-containing protein); A0A452XQU6 (Uncharacterized protein); A0A452Y2G4 (DNA-directed RNA polymerase subunit); A0A452YKT2 (RNA_pol_Rpb1_1 domain-containing protein); A0A452Z115 (RNA polymerase II C-terminal domain phosphatase-like); A0A452ZHK4 (Uncharacterized protein); A0A453ARN1 (Protein kinase domain-containing protein); A0A453B641 (Protein kinase domain-containing protein); A0A453B6J1 (Protein kinase domain-containing protein); A0A453BXH6 (RNA polymerase II C-terminal domain phosphatase-like); A0A453C805 (Uncharacterized protein); A0A453CGF4 (Uncharacterized protein); A0A453D0G4 (Uncharacterized protein); A0A453DA26 (Uncharacterized protein); A0A453DLI2 (DNA-directed RNA polymerase subunit); A0A453DNU8 (Uncharacterized protein); A0A453E238 (Uncharacterized protein); A0A453E5V7 (Uncharacterized protein); A0A453ED08 (Uncharacterized protein); A0A453ETA0 (RNA_pol_Rpb2_6 domain-containing protein); A0A453F2P2 (Uncharacterized protein); A0A453F4M6 (Uncharacterized protein); A0A453FGZ9 (Uncharacterized protein); A0A453FYL2 (Uncharacterized protein); A0A453GDG4 (Uncharacterized protein); A0A453GI57 (Uncharacterized protein); A0A453GQN6 (Protein kinase domain-containing protein); A0A453GW52 (Uncharacterized protein); A0A453H6L1 (RNA_pol_Rpb2_6 domain-containing protein); A0A453HG62 (Protein kinase domain-containing protein); A0A453HPV6 (CID domain-containing protein); A0A453I1D6 (Uncharacterized protein); A0A453I1G5 (Protein kinase domain-containing protein); A0A453JBX4 (Tyrosinase_Cu-bd domain-containing protein); A0A453JFA8 (RNA_pol_Rpb2_2 domain-containing protein); A0A453JK50 (C2 NT-type domain-containing protein); A0A453K2V7 (CID domain-containing protein); A0A453K5L3 (Protein kinase domain-containing protein); A0A453L8T4 (RNA_pol_Rpb2_2 domain-containing protein); A0A453LMW8 (X8 domain-containing protein); A0A453LQ05 (C2 NT-type domain-containing protein); A0A453M9L8 (Uncharacterized protein); A0A453MVS1 (Tyrosinase_Cu-bd domain-containing protein); A0A453MW31 (Uncharacterized protein); A0A453NWF9 (Uncharacterized protein); A0A453P5Q5 (Uncharacterized protein); A0A453PPA3 (Transcription elongation factor SPT5); A0A453R4Z4 (DNA-directed RNA polymerase subunit); A0A453RLQ8 (Uncharacterized protein); A0A453S2L1 (Protein kinase domain-containing protein); A0A453SFS1 (Uncharacterized protein); A0A453SU35 (Protein kinase domain-containing protein); A0A453SWP3 (Uncharacterized protein); A0A453TDM6 (Uncharacterized protein) -> TP53 Regulates Transcription of DNA Repair Genes, and Tyrosinase copper-binding domain
A0A452XD54 (Uncharacterized protein); A0A452XDQ8 (Uncharacterized protein); A0A452XGL4 (RNA_pol_Rpb2_6 domain-containing protein); A0A452XQU6 (Uncharacterized protein); A0A452Y2G4 (DNA-directed RNA polymerase subunit); A0A452YKT2 (RNA_pol_Rpb1_1 domain-containing protein); A0A452Z115 (RNA polymerase II C-terminal domain phosphatase-like); A0A452ZHK4 (Uncharacterized protein); A0A453ARN1 (Protein kinase domain-containing protein); A0A453B6J1 (Protein kinase domain-containing protein); A0A453C805 (Uncharacterized protein); A0A453CGF4 (Uncharacterized protein); A0A453DA26 (Uncharacterized protein); A0A453DLI2 (DNA-directed RNA polymerase subunit); A0A453DNU8 (Uncharacterized protein); A0A453E238 (Uncharacterized protein); A0A453E5V7 (Uncharacterized protein); A0A453ED08 (Uncharacterized protein); A0A453ETA0 (RNA_pol_Rpb2_6 domain-containing protein); A0A453F2P2 (Uncharacterized protein); A0A453F4M6 (Uncharacterized protein); A0A453FGZ9 (Uncharacterized protein); A0A453FYL2 (Uncharacterized protein); A0A453GDG4 (Uncharacterized protein); A0A453GI57 (Uncharacterized protein); A0A453GQN6 (Protein kinase domain-containing protein); A0A453GW52 (Uncharacterized protein); A0A453H6L1 (RNA_pol_Rpb2_6 domain-containing protein); A0A453HG62 (Protein kinase domain-containing protein); A0A453HPV6 (CID domain-containing protein); A0A453I1D6 (Uncharacterized protein); A0A453I1G5 (Protein kinase domain-containing protein); A0A453JFA8 (RNA_pol_Rpb2_2 domain-containing protein); A0A453JK50 (C2 NT-type domain-containing protein); A0A453K2V7 (CID domain-containing protein); A0A453K5L3 (Protein kinase domain-containing protein); A0A453L8T4 (RNA_pol_Rpb2_2 domain-containing protein); A0A453LMW8 (X8 domain-containing protein); A0A453LQ05 (C2 NT-type domain-containing protein); A0A453M9L8 (Uncharacterized protein); A0A453MW31 (Uncharacterized protein); A0A453NWF9 (Uncharacterized protein); A0A453P5Q5 (Uncharacterized protein); A0A453PPA3 (Transcription elongation factor SPT5); A0A453R4Z4 (DNA-directed RNA polymerase subunit); A0A453RLQ8 (Uncharacterized protein); A0A453SFS1 (Uncharacterized protein); A0A453SU35 (Protein kinase domain-containing protein); A0A453SWP3 (Uncharacterized protein) -> TP53 Regulates Transcription of DNA Repair Genes, and RNA polymerase Rpb1, domain 4
A0A452XDQ8 (Uncharacterized protein); A0A452XGL4 (RNA_pol_Rpb2_6 domain-containing protein); A0A452XQU6 (Uncharacterized protein); A0A452Y2G4 (DNA-directed RNA polymerase subunit); A0A452YKT2 (RNA_pol_Rpb1_1 domain-containing protein); A0A452Z115 (RNA polymerase II C-terminal domain phosphatase-like); A0A452ZHK4 (Uncharacterized protein); A0A453ARN1 (Protein kinase domain-containing protein); A0A453B6J1 (Protein kinase domain-containing protein); A0A453C805 (Uncharacterized protein); A0A453CGF4 (Uncharacterized protein); A0A453DA26 (Uncharacterized protein); A0A453DLI2 (DNA-directed RNA polymerase subunit); A0A453DNU8 (Uncharacterized protein); A0A453E238 (Uncharacterized protein); A0A453E5V7 (Uncharacterized protein); A0A453ED08 (Uncharacterized protein); A0A453ETA0 (RNA_pol_Rpb2_6 domain-containing protein); A0A453F2P2 (Uncharacterized protein); A0A453F4M6 (Uncharacterized protein); A0A453FGZ9 (Uncharacterized protein); A0A453FYL2 (Uncharacterized protein); A0A453GDG4 (Uncharacterized protein); A0A453GI57 (Uncharacterized protein); A0A453GQN6 (Protein kinase domain-containing protein); A0A453H6L1 (RNA_pol_Rpb2_6 domain-containing protein); A0A453HG62 (Protein kinase domain-containing protein); A0A453I1D6 (Uncharacterized protein); A0A453I1G5 (Protein kinase domain-containing protein); A0A453JFA8 (RNA_pol_Rpb2_2 domain-containing protein); A0A453JK50 (C2 NT-type domain-containing protein); A0A453K2V7 (CID domain-containing protein); A0A453K5L3 (Protein kinase domain-containing protein); A0A453L8T4 (RNA_pol_Rpb2_2 domain-containing protein); A0A453LQ05 (C2 NT-type domain-containing protein); A0A453M9L8 (Uncharacterized protein); A0A453NWF9 (Uncharacterized protein); A0A453P5Q5 (Uncharacterized protein); A0A453PPA3 (Transcription elongation factor SPT5); A0A453R4Z4 (DNA-directed RNA polymerase subunit); A0A453RLQ8 (Uncharacterized protein); A0A453SFS1 (Uncharacterized protein); A0A453SU35 (Protein kinase domain-containing protein) -> TP53 Regulates Transcription of DNA Repair Genes, and RNA polymerase Rpb1, domain 4
A0A452XDQ8 (Uncharacterized protein); A0A452Y2G4 (DNA-directed RNA polymerase subunit); A0A452YKT2 (RNA_pol_Rpb1_1 domain-containing protein); A0A452Z115 (RNA polymerase II C-terminal domain phosphatase-like); A0A452ZHK4 (Uncharacterized protein); A0A453ARN1 (Protein kinase domain-containing protein); A0A453C805 (Uncharacterized protein); A0A453CGF4 (Uncharacterized protein); A0A453DA26 (Uncharacterized protein); A0A453DLI2 (DNA-directed RNA polymerase subunit); A0A453DNU8 (Uncharacterized protein); A0A453E238 (Uncharacterized protein); A0A453E5V7 (Uncharacterized protein); A0A453FYL2 (Uncharacterized protein); A0A453GI57 (Uncharacterized protein); A0A453GQN6 (Protein kinase domain-containing protein); A0A453HG62 (Protein kinase domain-containing protein); A0A453I1G5 (Protein kinase domain-containing protein); A0A453JFA8 (RNA_pol_Rpb2_2 domain-containing protein); A0A453K2V7 (CID domain-containing protein); A0A453K5L3 (Protein kinase domain-containing protein); A0A453L8T4 (RNA_pol_Rpb2_2 domain-containing protein); A0A453M9L8 (Uncharacterized protein); A0A453PPA3 (Transcription elongation factor SPT5); A0A453R4Z4 (DNA-directed RNA polymerase subunit); A0A453SFS1 (Uncharacterized protein) -> Mixed, incl. Regulation of DNA-templated transcription, elongation, and RNA polymerase Rpb1, clamp domain superfamily
A0A452Y2G4 (DNA-directed RNA polymerase subunit); A0A452YKT2 (RNA_pol_Rpb1_1 domain-containing protein); A0A452Z115 (RNA polymerase II C-terminal domain phosphatase-like); A0A452ZHK4 (Uncharacterized protein); A0A453CGF4 (Uncharacterized protein); A0A453DLI2 (DNA-directed RNA polymerase subunit); A0A453DNU8 (Uncharacterized protein); A0A453E238 (Uncharacterized protein); A0A453GI57 (Uncharacterized protein); A0A453GQN6 (Protein kinase domain-containing protein); A0A453I1G5 (Protein kinase domain-containing protein); A0A453JFA8 (RNA_pol_Rpb2_2 domain-containing protein); A0A453K2V7 (CID domain-containing protein); A0A453L8T4 (RNA_pol_Rpb2_2 domain-containing protein); A0A453PPA3 (Transcription elongation factor SPT5) -> Mixed, incl. NGN domain, and RNA polymerase Rpb1, clamp domain superfamily
A0A452Y2G4 (DNA-directed RNA polymerase subunit); A0A452ZHK4 (Uncharacterized protein); A0A453CGF4 (Uncharacterized protein); A0A453DLI2 (DNA-directed RNA polymerase subunit); A0A453I1G5 (Protein kinase domain-containing protein); A0A453JFA8 (RNA_pol_Rpb2_2 domain-containing protein) -> Mixed, incl. siRNA-mediated gene silencing, and DapA-like
A0A452Z115 (RNA polymerase II C-terminal domain phosphatase-like); A0A453DNU8 (Uncharacterized protein); A0A453E238 (Uncharacterized protein); A0A453GQN6 (Protein kinase domain-containing protein); A0A453L8T4 (RNA_pol_Rpb2_2 domain-containing protein); A0A453PPA3 (Transcription elongation factor SPT5) -> Mixed, incl. Spt5, KOW domain repeat 5, and FCP1-like phosphatase, phosphatase domain
A0A452XDQ8 (Uncharacterized protein); A0A453ARN1 (Protein kinase domain-containing protein); A0A453C805 (Uncharacterized protein); A0A453DA26 (Uncharacterized protein); A0A453E5V7 (Uncharacterized protein); A0A453FYL2 (Uncharacterized protein); A0A453HG62 (Protein kinase domain-containing protein); A0A453K5L3 (Protein kinase domain-containing protein); A0A453M9L8 (Uncharacterized protein); A0A453R4Z4 (DNA-directed RNA polymerase subunit); A0A453SFS1 (Uncharacterized protein) -> Regulation of DNA-templated transcription, elongation, and CTD phosphatase Fcp1
A0A452XDQ8 (Uncharacterized protein); A0A453ARN1 (Protein kinase domain-containing protein); A0A453C805 (Uncharacterized protein); A0A453E5V7 (Uncharacterized protein); A0A453FYL2 (Uncharacterized protein) -> Mixed, incl. CTD phosphatase Fcp1, and Nuclear cyclin-dependent protein kinase holoenzyme complex
A0A452XDA5 (30S ribosomal protein S15); A0A452XDG7 (Ribosomal protein S7); A0A452XDJ8 (Uncharacterized protein); A0A452YMD0 (Uncharacterized protein); A0A453BRX6 (50S ribosomal protein L20); A0A453DXR0 (Uncharacterized protein); A0A453H2V8 (Uncharacterized protein); A0A453H6T8 (Uncharacterized protein); A0A453LVL5 (Uncharacterized protein); A0A453R303 (Uncharacterized protein); A0A453T2P7 (Uncharacterized protein) -> Mixed, incl. Small ribosomal subunit rRNA binding, and Plastid small ribosomal subunit
A0A452XGL4 (RNA_pol_Rpb2_6 domain-containing protein); A0A452XQU6 (Uncharacterized protein); A0A453B6J1 (Protein kinase domain-containing protein); A0A453ED08 (Uncharacterized protein); A0A453ETA0 (RNA_pol_Rpb2_6 domain-containing protein); A0A453F2P2 (Uncharacterized protein); A0A453F4M6 (Uncharacterized protein); A0A453FGZ9 (Uncharacterized protein); A0A453GDG4 (Uncharacterized protein); A0A453H6L1 (RNA_pol_Rpb2_6 domain-containing protein); A0A453I1D6 (Uncharacterized protein); A0A453JK50 (C2 NT-type domain-containing protein); A0A453LQ05 (C2 NT-type domain-containing protein); A0A453NWF9 (Uncharacterized protein); A0A453P5Q5 (Uncharacterized protein); A0A453RLQ8 (Uncharacterized protein); A0A453SU35 (Protein kinase domain-containing protein) -> Mixed, incl. RNA polymerase Rpb2, OB-fold, and Protodermal factor 1
A0A452XGL4 (RNA_pol_Rpb2_6 domain-containing protein); A0A453F2P2 (Uncharacterized protein); A0A453JK50 (C2 NT-type domain-containing protein); A0A453LQ05 (C2 NT-type domain-containing protein); A0A453P5Q5 (Uncharacterized protein); A0A453SU35 (Protein kinase domain-containing protein) -> Mixed, incl. N-terminal C2 in EEIG1 and EHBP1 proteins, and CTD phosphatase Fcp1
A0A452XQU6 (Uncharacterized protein); A0A453ED08 (Uncharacterized protein); A0A453ETA0 (RNA_pol_Rpb2_6 domain-containing protein); A0A453F4M6 (Uncharacterized protein); A0A453I1D6 (Uncharacterized protein) -> Mixed, incl. EAF family, and FCP1-like phosphatase, phosphatase domain
A0A452XD54 (Uncharacterized protein); A0A453GW52 (Uncharacterized protein); A0A453HPV6 (CID domain-containing protein); A0A453LMW8 (X8 domain-containing protein); A0A453MW31 (Uncharacterized protein); A0A453SWP3 (Uncharacterized protein) -> Mixed, incl. CID domain, and Carbohydrate-binding X8 domain-containing protein, plant
A0A452XDS9 (Uncharacterized protein); A0A453BXH6 (RNA polymerase II C-terminal domain phosphatase-like); A0A453JBX4 (Tyrosinase_Cu-bd domain-containing protein); A0A453MVS1 (Tyrosinase_Cu-bd domain-containing protein); A0A453S2L1 (Protein kinase domain-containing protein); A0A453TDM6 (Uncharacterized protein) -> Mixed, incl. Tyrosinase copper-binding domain, and FCP1-like phosphatase, phosphatase domain
A0A452YMD0 (Uncharacterized protein); A0A453DXR0 (Uncharacterized protein); A0A453H2V8 (Uncharacterized protein); A0A453LVL5 (Uncharacterized protein); A0A453R303 (Uncharacterized protein); A0A453T2P7 (Uncharacterized protein) -> Mixed, incl. Plastid small ribosomal subunit, and Ribosomal protein S14/S29
A0A453IXD3 (Uncharacterized protein); A0A453IYD3 (Uncharacterized protein); A0A453KC96 (CID domain-containing protein); A0A453NE01 (Uncharacterized protein); A0A453PWU1 (Uncharacterized protein); A0A453R2E2 (Transcription elongation factor SPT5) -> Mixed, incl. Spt5, KOW domain repeat 5, and CID domain
A0A452XD49 (Uncharacterized protein); A0A452XD53 (RNA_pol_Rpb1_1 domain-containing protein); A0A452XNI9 (Uncharacterized protein); A0A452Z5E1 (Uncharacterized protein); A0A453A0X6 (Uncharacterized protein); A0A453B821 (Uncharacterized protein); A0A453D8N2 (SPOC domain-containing protein); A0A453MXI2 (TFIIS central domain-containing protein) -> Mixed, incl. SPOC domain, and siRNA-mediated gene silencing
A0A452YF92 (Uncharacterized protein); A0A453AFX6 (TYR_PHOSPHATASE_2 domain-containing protein); A0A453C4A5 (Uncharacterized protein); A0A453HLD7 (TYR_PHOSPHATASE_2 domain-containing protein); A0A453L2U9 (Uncharacterized protein); A0A453PHN6 (mRNA cap guanine-N7 methyltransferase); A0A453RGZ4 (Uncharacterized protein); A0A453RXJ3 (DNA-directed RNA polymerase subunit) -> Mixed, incl. 7-methylguanosine mRNA capping, and RNA polymerase II, heptapeptide repeat, eukaryotic
A0A452XPV8 (Uncharacterized protein); A0A452Y5A2 (FACT complex subunit SSRP1); A0A452YMC2 (Uncharacterized protein); A0A452YW88 (Uncharacterized protein); A0A452ZEW1 (Transcription elongation factor spt6); A0A453AGY9 (Uncharacterized protein); A0A453BQ53 (Uncharacterized protein); A0A453CHP5 (CDC73_N domain-containing protein); A0A453DNZ4 (Uncharacterized protein); A0A453DYR5 (TFIIS N-terminal domain-containing protein); A0A453E7G8 (FACT complex subunit SSRP1); A0A453E7N5 (FACT complex subunit SSRP1); A0A453FW38 (RNA_pol_Rpb2_6 domain-containing protein); A0A453GM98 (Uncharacterized protein); A0A453H1I2 (Uncharacterized protein); A0A453HSZ5 (Skp1_POZ domain-containing protein); A0A453I853 (TPR_REGION domain-containing protein); A0A453I988 (Usp domain-containing protein); A0A453ING2 (Uncharacterized protein); A0A453JZZ6 (Usp domain-containing protein); A0A453K261 (Plus3 domain-containing protein); A0A453KJX0 (Uncharacterized protein); A0A453LTQ8 (Uncharacterized protein); A0A453LTV6 (Usp domain-containing protein); A0A453MSF6 (Uncharacterized protein); A0A453MUL2 (Uncharacterized protein); A0A453MUN1 (Uncharacterized protein); A0A453MZF9 (Uncharacterized protein); A0A453NBC0 (Helicase ATP-binding domain-containing protein); A0A453PMY9 (TPR_REGION domain-containing protein); A0A453PTM1 (Uncharacterized protein); A0A453QXU2 (Uncharacterized protein); A0A453R3R8 (Uncharacterized protein); A0A453R6E8 (Uncharacterized protein); A0A453T0I9 (X8 domain-containing protein); A0A453T245 (Uncharacterized protein); A0A453TB29 (CDC73_N domain-containing protein) -> Mixed, incl. Transcription elongation factor complex, and Regulation of mitotic recombination
A0A452Y5A2 (FACT complex subunit SSRP1); A0A452YMC2 (Uncharacterized protein); A0A452ZEW1 (Transcription elongation factor spt6); A0A453AGY9 (Uncharacterized protein); A0A453BQ53 (Uncharacterized protein); A0A453CHP5 (CDC73_N domain-containing protein); A0A453DNZ4 (Uncharacterized protein); A0A453DYR5 (TFIIS N-terminal domain-containing protein); A0A453E7G8 (FACT complex subunit SSRP1); A0A453E7N5 (FACT complex subunit SSRP1); A0A453FW38 (RNA_pol_Rpb2_6 domain-containing protein); A0A453H1I2 (Uncharacterized protein); A0A453I853 (TPR_REGION domain-containing protein); A0A453I988 (Usp domain-containing protein); A0A453ING2 (Uncharacterized protein); A0A453JZZ6 (Usp domain-containing protein); A0A453K261 (Plus3 domain-containing protein); A0A453KJX0 (Uncharacterized protein); A0A453LTQ8 (Uncharacterized protein); A0A453LTV6 (Usp domain-containing protein); A0A453MUN1 (Uncharacterized protein); A0A453MZF9 (Uncharacterized protein); A0A453NBC0 (Helicase ATP-binding domain-containing protein); A0A453PMY9 (TPR_REGION domain-containing protein); A0A453PTM1 (Uncharacterized protein); A0A453QXU2 (Uncharacterized protein); A0A453R3R8 (Uncharacterized protein); A0A453R6E8 (Uncharacterized protein); A0A453T0I9 (X8 domain-containing protein); A0A453T245 (Uncharacterized protein); A0A453TB29 (CDC73_N domain-containing protein) -> Mixed, incl. Transcription elongation factor complex, and Regulation of mitotic recombination
A0A452Y5A2 (FACT complex subunit SSRP1); A0A452YMC2 (Uncharacterized protein); A0A452ZEW1 (Transcription elongation factor spt6); A0A453AGY9 (Uncharacterized protein); A0A453BQ53 (Uncharacterized protein); A0A453CHP5 (CDC73_N domain-containing protein); A0A453DNZ4 (Uncharacterized protein); A0A453DYR5 (TFIIS N-terminal domain-containing protein); A0A453E7G8 (FACT complex subunit SSRP1); A0A453E7N5 (FACT complex subunit SSRP1); A0A453FW38 (RNA_pol_Rpb2_6 domain-containing protein); A0A453H1I2 (Uncharacterized protein); A0A453I853 (TPR_REGION domain-containing protein); A0A453ING2 (Uncharacterized protein); A0A453K261 (Plus3 domain-containing protein); A0A453KJX0 (Uncharacterized protein); A0A453LTQ8 (Uncharacterized protein); A0A453NBC0 (Helicase ATP-binding domain-containing protein); A0A453PMY9 (TPR_REGION domain-containing protein); A0A453PTM1 (Uncharacterized protein); A0A453QXU2 (Uncharacterized protein); A0A453R3R8 (Uncharacterized protein); A0A453R6E8 (Uncharacterized protein); A0A453T0I9 (X8 domain-containing protein); A0A453T245 (Uncharacterized protein); A0A453TB29 (CDC73_N domain-containing protein) -> Mixed, incl. Cdc73/Paf1 complex, and FACT complex
A0A452Y5A2 (FACT complex subunit SSRP1); A0A452YMC2 (Uncharacterized protein); A0A452ZEW1 (Transcription elongation factor spt6); A0A453AGY9 (Uncharacterized protein); A0A453BQ53 (Uncharacterized protein); A0A453CHP5 (CDC73_N domain-containing protein); A0A453DNZ4 (Uncharacterized protein); A0A453DYR5 (TFIIS N-terminal domain-containing protein); A0A453E7G8 (FACT complex subunit SSRP1); A0A453E7N5 (FACT complex subunit SSRP1); A0A453H1I2 (Uncharacterized protein); A0A453I853 (TPR_REGION domain-containing protein); A0A453K261 (Plus3 domain-containing protein); A0A453KJX0 (Uncharacterized protein); A0A453LTQ8 (Uncharacterized protein); A0A453PMY9 (TPR_REGION domain-containing protein); A0A453PTM1 (Uncharacterized protein); A0A453R6E8 (Uncharacterized protein); A0A453T245 (Uncharacterized protein); A0A453TB29 (CDC73_N domain-containing protein) -> Cdc73/Paf1 complex, and FACT complex
A0A452Y5A2 (FACT complex subunit SSRP1); A0A452YMC2 (Uncharacterized protein); A0A452ZEW1 (Transcription elongation factor spt6); A0A453AGY9 (Uncharacterized protein); A0A453BQ53 (Uncharacterized protein); A0A453CHP5 (CDC73_N domain-containing protein); A0A453DNZ4 (Uncharacterized protein); A0A453DYR5 (TFIIS N-terminal domain-containing protein); A0A453E7G8 (FACT complex subunit SSRP1); A0A453K261 (Plus3 domain-containing protein); A0A453LTQ8 (Uncharacterized protein); A0A453PMY9 (TPR_REGION domain-containing protein); A0A453R6E8 (Uncharacterized protein); A0A453TB29 (CDC73_N domain-containing protein) -> Cdc73/Paf1 complex, and Histone chaperone Rttp106-like
A0A453BQ53 (Uncharacterized protein); A0A453CHP5 (CDC73_N domain-containing protein); A0A453DNZ4 (Uncharacterized protein); A0A453K261 (Plus3 domain-containing protein); A0A453PMY9 (TPR_REGION domain-containing protein) -> Cdc73/Paf1 complex
A0A452YMC2 (Uncharacterized protein); A0A453E7G8 (FACT complex subunit SSRP1); A0A453LTQ8 (Uncharacterized protein); A0A453R6E8 (Uncharacterized protein); A0A453TB29 (CDC73_N domain-containing protein) -> Histone chaperone Rttp106-like, and Leo1-like protein
A0A452XPV8 (Uncharacterized protein); A0A452YW88 (Uncharacterized protein); A0A453GM98 (Uncharacterized protein); A0A453HSZ5 (Skp1_POZ domain-containing protein); A0A453MSF6 (Uncharacterized protein) -> Elongin complex, and Tetratricopeptide repeat
A0A452XD66 (RNA_pol_Rpb1_1 domain-containing protein); A0A452XH67 (Uncharacterized protein); A0A452Y1N1 (Uncharacterized protein); A0A452Y4C6 (DNA-directed RNA polymerase subunit); A0A452YHK8 (DNA-directed RNA polymerase subunit beta); A0A452YUA3 (Uncharacterized protein); A0A452YZP6 (RPOLD domain-containing protein); A0A452ZFM5 (SANT domain-containing protein); A0A452ZT31 (Uncharacterized protein); A0A452ZVE5 (Uncharacterized protein); A0A453AV11 (Uncharacterized protein); A0A453B3M1 (TFIIS-type domain-containing protein); A0A453BSV3 (Uncharacterized protein); A0A453BSX0 (Uncharacterized protein); A0A453CPI3 (Uncharacterized protein); A0A453CQP7 (RPOL4c domain-containing protein); A0A453DVF3 (Repressor of RNA polymerase III transcription); A0A453E5L2 (Uncharacterized protein); A0A453FDM3 (RNA polymerase III subunit C3); A0A453FR31 (RNA_pol_Rpb5_N domain-containing protein); A0A453FTM1 (Uncharacterized protein); A0A453G130 (C2H2-type domain-containing protein); A0A453G6D6 (Uncharacterized protein); A0A453GGS3 (DNA-directed RNA polymerase subunit); A0A453H113 (Uncharacterized protein); A0A453HD50 (Uncharacterized protein); A0A453HLF1 (RNA_pol_L_2 domain-containing protein); A0A453HRL5 (Uncharacterized protein); A0A453I0R0 (Uncharacterized protein); A0A453IKD1 (RPOL4c domain-containing protein); A0A453K2U9 (Uncharacterized protein); A0A453KAB7 (Uncharacterized protein); A0A453KG61 (RPOLD domain-containing protein); A0A453KK97 (RPA43_OB domain-containing protein); A0A453KQ49 (Uncharacterized protein); A0A453KWP5 (Uncharacterized protein); A0A453KX14 (Uncharacterized protein); A0A453LPU4 (DNA-directed RNA polymerase subunit beta); A0A453LS22 (Uncharacterized protein); A0A453LV33 (Uncharacterized protein); A0A453LWF3 (Uncharacterized protein); A0A453MDZ9 (RPOLA_N domain-containing protein); A0A453NJE6 (DNA-directed RNA polymerase subunit beta); A0A453NN74 (RNA_pol_Rpb2_3 domain-containing protein); A0A453NP17 (Uncharacterized protein); A0A453P8F7 (Uncharacterized protein); A0A453P9L5 (RPOL9 domain-containing protein); A0A453Q055 (Uncharacterized protein); A0A453RHK7 (Uncharacterized protein); A0A453RLY4 (Uncharacterized protein); A0A453RMW3 (Uncharacterized protein); A0A453S145 (Uncharacterized protein); A0A453S777 (Uncharacterized protein); A0A453SFA6 (Uncharacterized protein); A0A453SHF2 (Uncharacterized protein); A0A453SSZ9 (Uncharacterized protein); A0A453SY60 (RNA_pol_Rpb2_6 domain-containing protein) -> RNA Polymerase III Transcription, and RNA Polymerase I Transcription Initiation
